Pathway: C5-Branched dibasic acid metabolism - Alligator mississippiensis (American alligator)
KEGG pathway amj00660
Organism: Alligator mississippiensis (American alligator) (Eukaryotes > Animals > Reptiles > Crocodylia)
Derived from the reference map by orthology, which does not show that the pathway is active here.
Class: Metabolism > Carbohydrate metabolism

Reactions
cis-Aconitate => Itaconate. cis-Aconitate <=> Itaconate + CO2 (R02243, EC 4.1.1.6). Catalysed by aconitate decarboxylase: ACOD1 (102567064), 102576357.
(3S)-Citramalyl-CoA <=> Pyruvate. (3S)-Citramalyl-CoA <=> Acetyl-CoA + Pyruvate (R00237, EC 4.1.3.25). Catalysed by (S)-citramalyl-CoA lyase: CLYBL (102559613).
